Organism: Aegilops tauschii
Source: MapMan bin assignment (PLAZA 5.0)

Genes assigned to this bin (1):
- AET3Gv20681000

MapMan bin: Coenzyme metabolism > iron-sulfur cluster assembly machinery > plastidial SUF system > transfer phase > scaffold protein (HCF101)
Identifier: 7.11.1.2.3
Parent bin: Coenzyme metabolism > iron-sulfur cluster assembly machinery > plastidial SUF system > transfer phase
